L-proline biosynthesis in Paenibacillus nanensis

Class: Amino-acid biosynthesis. Proteins placed by automatic annotation (unreviewed entries).

Sub-pathway: L-glutamate 5-semialdehyde from L-glutamate
Step 1 of 2: glutamate 5-kinase (EC 2.7.2.11). Genes: proB (D3P08_08865, A0A3A1UYC3)
  L-glutamate + ATP = L-glutamyl 5-phosphate + ADP [RHEA:14877]
Step 2 of 2: glutamate-5-semialdehyde dehydrogenase (EC 1.2.1.41). Genes: proA (D3P08_08860, A0A3A1V1P0)
  L-glutamate 5-semialdehyde + phosphate + NADP(+) = L-glutamyl 5-phosphate + NADPH + H(+) [RHEA:19541]

Sub-pathway: L-proline from L-glutamate 5-semialdehyde
Step 1 of 1: pyrroline-5-carboxylate reductase (EC 1.5.1.2). Genes: proC (D3P08_08855, A0A3A1V8G4)
  L-proline + NAD(+) = (S)-1-pyrroline-5-carboxylate + NADH + 2 H(+) [RHEA:14105]
  L-proline + NADP(+) = (S)-1-pyrroline-5-carboxylate + NADPH + 2 H(+) [RHEA:14109]
Step 1 of 1: pyrroline-5-carboxylate reductase (EC 1.5.1.2). Genes: proC (D3P08_07540, A0A3A1V0N8)
  L-proline + NADP(+) = (S)-1-pyrroline-5-carboxylate + NADPH + 2 H(+) [RHEA:14109]
  L-proline + NAD(+) = (S)-1-pyrroline-5-carboxylate + NADH + 2 H(+) [RHEA:14105]
